L-threonine biosynthesis in Gillisia limnaea DSM 15749

Class: Amino-acid biosynthesis. Proteins placed by automatic annotation (unreviewed entries).

Sub-pathway: L-threonine from L-aspartate
Step 1 of 5: aspartate kinase (EC 2.7.2.4). Genes: Gilli_0085 (H2BQS4), Gilli_2374 (H2BWM2)
  L-aspartate + ATP = 4-phospho-L-aspartate + ADP [RHEA:23776]
Step 1 of 5: aspartate kinase (EC 2.7.2.4); homoserine dehydrogenase (EC 1.1.1.3). Genes: Gilli_0359 (H2BRI8)
  L-aspartate + ATP = 4-phospho-L-aspartate + ADP [RHEA:23776]
  L-homoserine + NAD(+) = L-aspartate 4-semialdehyde + NADH + H(+) [RHEA:15757]
  L-homoserine + NADP(+) = L-aspartate 4-semialdehyde + NADPH + H(+) [RHEA:15761]
Step 2 of 5: aspartate-semialdehyde dehydrogenase (EC 1.2.1.11). Genes: asd (Gilli_2036, H2BTQ4)
  L-aspartate 4-semialdehyde + phosphate + NADP(+) = 4-phospho-L-aspartate + NADPH + H(+) [RHEA:24284]
Step 3 of 5: homoserine dehydrogenase (EC 1.1.1.3). Genes: Gilli_1197 (H2BVY5)
  L-homoserine + NAD(+) = L-aspartate 4-semialdehyde + NADH + H(+) [RHEA:15757]
  L-homoserine + NADP(+) = L-aspartate 4-semialdehyde + NADPH + H(+) [RHEA:15761]
Step 4 of 5: homoserine kinase (EC 2.7.1.39). Genes: thrB (Gilli_0358, H2BRI7)
  L-homoserine + ATP = O-phospho-L-homoserine + ADP + H(+) [RHEA:13985]
Step 5 of 5: threonine synthase (EC 4.2.3.1). Genes: Gilli_0357 (H2BRI6)
  O-phospho-L-homoserine + H2O = L-threonine + phosphate [RHEA:10840]
